Organism: Lactococcus garvieae Lg2. Proteins placed by automatic annotation (unreviewed entries).

Sub-pathway: L-leucine from 3-methyl-2-oxobutanoate
Step 4 of 4: branched-chain-amino-acid transaminase (EC 2.6.1.42). Genes: LCGL_0994 (F9VDQ3)
  L-leucine + 2-oxoglutarate = 4-methyl-2-oxopentanoate + L-glutamate [RHEA:18321]
  L-valine + 2-oxoglutarate = 3-methyl-2-oxobutanoate + L-glutamate [RHEA:24813]
  L-isoleucine + 2-oxoglutarate = (S)-3-methyl-2-oxopentanoate + L-glutamate [RHEA:24801]

Pathway: L-leucine biosynthesis (amino-acid biosynthesis) in Lactococcus garvieae Lg2.
